A KEGG organism pathway
Organism: Corynebacterium glyciniphilum (Prokaryotes > Bacteria > Actinomycetota > Corynebacterium)
Projected from a reference pathway through KEGG orthologs, so not all of it need apply to this organism.

[Reactions]
- 5-Aminopentanoate <=> 5-Oxopentanoate. 5-Aminopentanoate + 2-Oxoglutarate <=> 5-Oxopentanoate + L-Glutamate (R02274, EC 2.6.1.48). Catalysed by 4-aminobutyrate aminotransferase / (S)-3-amino-2-methylpropionate transaminase / 5-aminovalerate transaminase: gabT (CGLY_01585).
- 5-Oxopentanoate <=> Glutarate. 5-Oxopentanoate + NAD+ + H2O <=> Glutarate + NADH + H+ (R02401, EC 1.2.1.20). Catalysed by succinate-semialdehyde dehydrogenase / glutarate-semialdehyde dehydrogenase: gabD1 (CGLY_00800), ssdA1 (CGLY_01530), gabD2 (CGLY_01590), gabD3 (CGLY_06120), ssdA2 (CGLY_11490).
- Glutaryl-CoA => Crotonoyl-CoA. Glutaryl-CoA + Electron-transferring flavoprotein <=> Crotonoyl-CoA + Reduced electron-transferring flavoprotein + CO2 (R02488, EC 1.3.8.6). Catalysed by glutaryl-CoA dehydrogenase: gcdh (CGLY_11315).
- Crotonoyl-CoA => (S)-3-Hydroxybutanoyl-CoA. (S)-3-Hydroxybutanoyl-CoA <=> Crotonoyl-CoA + H2O (R03026, EC 4.2.1.17). Catalysed by enoyl-CoA hydratase: fadB3 (CGLY_12935); 3-hydroxyacyl-CoA dehydrogenase / enoyl-CoA hydratase / 3-hydroxybutyryl-CoA epimerase: fadB4 (CGLY_14945).
- (S)-3-Hydroxybutanoyl-CoA <=> Acetoacetyl-CoA. (S)-3-Hydroxybutanoyl-CoA + NAD+ <=> Acetoacetyl-CoA + NADH + H+ (R01975, EC 1.1.1.35). Catalysed by 3-hydroxyacyl-CoA dehydrogenase / enoyl-CoA hydratase / 3-hydroxybutyryl-CoA epimerase: fadB4.
- Acetoacetyl-CoA => Acetyl-CoA. 2 Acetyl-CoA <=> CoA + Acetoacetyl-CoA (R00238, EC 2.3.1.9). Catalysed by acetyl-CoA C-acetyltransferase: CGLY_04820, fadA1 (CGLY_09355), CGLY_11105, CGLY_11205, phbA (CGLY_11550), fadA2 (CGLY_14940).
- Enzyme N6-(dihydrolipoyl)lysine => Enzyme N6-(lipoyl)lysine. Enzyme N6-(dihydrolipoyl)lysine + NAD+ <=> Enzyme N6-(lipoyl)lysine + NADH + H+ (R07618, EC 1.8.1.4). Catalysed by dihydrolipoyl dehydrogenase: lpd (CGLY_02990).
- 5-Aminopentanal => 5-Aminopentanoate. 5-Aminopentanal + NAD+ + H2O <=> 5-Aminopentanoate + NADH + H+ (R12215, EC 1.2.1.19). Catalysed by aminobutyraldehyde dehydrogenase: prr (CGLY_02535).

The pathway described above: Lysine degradation - Corynebacterium glyciniphilum
KEGG pathway cgy00310
Class: Metabolism > Amino acid metabolism
